phosphatidylglycerol biosynthesis II (non-plastidic)

Organism: Ananas comosus
Source: PineappleCyc enzyme list, placed on PMN pathways by enzyme name (computationally predicted pathway/genome database)

Identifier: PWY4FS-8
Pathway class: Phosphatidylglycerol Biosynthesis
Sub-pathways: CDP-diacylglycerol biosynthesis I
Evidence in the reference record: computational

Summary (from the reference record of this pathway):
The biosynthesis of phosphatidylglycerol occurs at three subcellular locations, chloroplast, mitochondrion and ER. The chloroplastidic pathway (phosphatidylglycerol biosynthesis I (plastidic)) utilizes acyl-ACP as the acyl-donor [PMID 16774646], whereas the non-chloroplastidic pathway (depicted here) uses acyl-CoA as the acyl-donor.

Reaction steps:
[CDP-diacylglycerol biosynthesis I]
1. glycerone phosphate + NAD(P)H + H+ => sn-glycerol 3-phosphate + NAD(P)+ (EC 1.1.1.94; GLYC3PDEHYDROGBIOSYN-RXN)
   no enzyme is linked to this step in the database
2. an acyl-CoA + sn-glycerol 3-phosphate => a 2-lysophosphatidate + coenzyme A (EC 2.3.1.15; RXN-1381)
   enzyme: acyl-CoA:sn-glycerol-3-phosphate 1-O-acyltransferase, encoded by Aco015442, Aco010614, Aco009082, Aco009080, Aco014483, Aco009639, Aco016993, Aco031753, Aco013691, Aco013695, Aco013692, Aco005354, Aco002572, Aco015377
3. an acyl-CoA + a 2-lysophosphatidate => a phosphatidate + coenzyme A (EC 2.3.1.51; RXN-1623)
   enzyme: acyl-CoA:1-acyl-sn-glycerol-3-phosphate 2-O-acyltransferase, encoded by Aco013958, Aco014406, Aco008446, Aco027210, Aco020738
4. CTP + a phosphatidate + H+ => a CDP-diacylglycerol + diphosphate (EC 2.7.7.41; CDPDIGLYSYN-RXN)
   enzyme: CTP:phosphatidate cytidyltransferase, encoded by Aco000261, Aco018097, Aco017523
5. a CDP-diacylglycerol + sn-glycerol 3-phosphate => CMP + a phosphatidylglycerophosphate + H+ (EC 2.7.8.5; PHOSPHAGLYPSYN-RXN)
   enzyme: phosphatidylglycerophosphate synthase, encoded by Aco011011, Aco002071
6. a phosphatidylglycerophosphate + H2O => a phosphatidylglycerol + phosphate (EC 3.1.3.27; PGPPHOSPHA-RXN)
   enzyme: phosphatidylglycerophosphatase, encoded by Aco021733

Genes (25): Aco015442, Aco010614, Aco009082, Aco009080, Aco014483, Aco009639, Aco016993, Aco031753, Aco013691, Aco013695, Aco013692, Aco005354, Aco002572, Aco015377, Aco013958, Aco014406, Aco008446, Aco027210, Aco020738, Aco000261, Aco018097, Aco017523, Aco011011, Aco002071, Aco021733
